# Naphthalene degradation - Halobaculum rubrum
KEGG pathway hrm00626
Organism: Halobaculum rubrum (Prokaryotes > Archaea > Methanobacteriota > Halobaculum)
The steps and any description are KEGG's general ones. This genome's genes are matched to them by orthology.
Class: Metabolism > Xenobiotics biodegradation and metabolism

[Reactions]
- 1-Hydroxymethylnaphthalene => 1-Naphthaldehyde. 1-Hydroxymethylnaphthalene + NAD+ <=> 1-Naphthaldehyde + NADH + H+ (R06917, EC 1.1.1.1). Catalysed by alcohol dehydrogenase: K6T25_04890, K6T25_01105.
- (2-Naphthyl)methanol => 2-Naphthaldehyde. (2-Naphthyl)methanol + NAD+ <=> 2-Naphthaldehyde + NADH + H+ (R06927, EC 1.1.1.1). Catalysed by alcohol dehydrogenase: K6T25_04890, K6T25_01105.
